# Methane metabolism - Halorussus vallis
KEGG pathway haxy00680
Organism: Halorussus vallis (Prokaryotes > Archaea > Methanobacteriota > Halorussus)
Projected from a reference pathway through KEGG orthologs, so not all of it need apply to this organism.
Class: Metabolism > Energy metabolism

F420 biosynthesis, archaea (module M00378, complete in this genome)
1) 5-Amino-6-(1-D-ribitylamino)uracil => 5-Amino-5-(4-hydroxybenzyl)-6-(D-ribitylimino)-5,6-dihydrouracil. 5-Amino-6-(1-D-ribitylamino)uracil + L-Tyrosine + S-Adenosyl-L-methionine <=> 5-Amino-5-(4-hydroxybenzyl)-6-(D-ribitylimino)-5,6-dihydrouracil + Iminoglycine + L-Methionine + 5'-Deoxyadenosine (R12161, EC 2.5.1.147). Catalysed by 5-amino-6-(D-ribitylamino)uracil---L-tyrosine 4-hydroxyphenyl transferase: cofH (NGM07_09340).
2) 5-Amino-5-(4-hydroxybenzyl)-6-(D-ribitylimino)-5,6-dihydrouracil => 7,8-Didemethyl-8-hydroxy-5-deazariboflavin. 5-Amino-5-(4-hydroxybenzyl)-6-(D-ribitylimino)-5,6-dihydrouracil + S-Adenosyl-L-methionine <=> 7,8-Didemethyl-8-hydroxy-5-deazariboflavin + Ammonia + L-Methionine + 5'-Deoxyadenosine (R12162, EC 4.3.1.32). Catalysed by 7,8-didemethyl-8-hydroxy-5-deazariboflavin synthase: cofG (NGM07_09355).
3) New starting compound: (2S)-2-Phospholactate => (2S)-Lactyl-2-diphospho-5'-guanosine. (2S)-2-Phospholactate + GTP <=> (2S)-Lactyl-2-diphospho-5'-guanosine + Diphosphate (R09397, EC 2.7.7.68). Catalysed by 2-phospho-L-lactate/phosphoenolpyruvate guanylyltransferase: cofC (NGM07_09360).
4) (2S)-Lactyl-2-diphospho-5'-guanosine + 7,8-Didemethyl-8-hydroxy-5-deazariboflavin => Coenzyme F420-0. 7,8-Didemethyl-8-hydroxy-5-deazariboflavin + (2S)-Lactyl-2-diphospho-5'-guanosine <=> Coenzyme F420-0 + GMP (R09398, EC 2.7.8.28). Catalysed by LPPG:FO 2-phospho-L-lactate transferase: cofD (NGM07_05265).
5) Coenzyme F420-0 => Coenzyme F420-1. Coenzyme F420-0 + GTP + L-Glutamate <=> Coenzyme F420-1 + GDP + Orthophosphate (R09399, EC 6.3.2.31). Catalysed by coenzyme F420-0:L-glutamate ligase / coenzyme F420-1:gamma-L-glutamate ligase: NGM07_14535.
6) Coenzyme F420-1 => Coenzyme F420. Coenzyme F420-1 + GTP + L-Glutamate <=> Coenzyme F420 + GDP + Orthophosphate (R09400, EC 6.3.2.34). Catalysed by coenzyme F420-0:L-glutamate ligase / coenzyme F420-1:gamma-L-glutamate ligase: NGM07_14535.

Formaldehyde assimilation, serine pathway (module M00346, partly present)
1) Glycine => L-Serine. 5,10-Methylenetetrahydrofolate + Glycine + H2O <=> Tetrahydrofolate + L-Serine (R00945, EC 2.1.2.1). Catalysed by glycine hydroxymethyltransferase: NGM07_05875.
2) L-Serine => Hydroxypyruvate. L-Serine + Glyoxylate <=> Hydroxypyruvate + Glycine (R00588, EC 2.6.1.45). Catalysed by alanine-glyoxylate transaminase / serine-glyoxylate transaminase / serine-pyruvate transaminase: NGM07_03910.
3) Hydroxypyruvate => D-Glycerate. Reaction R01388. No gene is listed for this step.
4) D-Glycerate => 2-Phospho-D-glycerate. D-Glycerate + ATP <=> 2-Phospho-D-glycerate + ADP (R08572, EC 2.7.1.165). Catalysed by glycerate 2-kinase: NGM07_20690.
5) 2-Phospho-D-glycerate <=> Phosphoenolpyruvate. 2-Phospho-D-glycerate <=> Phosphoenolpyruvate + H2O (R00658, EC 4.2.1.11). Catalysed by enolase 1/2/3: eno (NGM07_00665).
6) Phosphoenolpyruvate => Oxaloacetate. Orthophosphate + Oxaloacetate <=> H2O + Phosphoenolpyruvate + CO2 (R00345, EC 4.1.1.31). Catalysed by phosphoenolpyruvate carboxylase: ppc (NGM07_06340).
7) Oxaloacetate => (S)-Malate. (S)-Malate + NAD+ <=> Oxaloacetate + NADH + H+ (R00342, EC 1.1.1.37). Catalysed by malate dehydrogenase: NGM07_11915, NGM07_14160.
8) (S)-Malate => L-Malyl-CoA. Reaction R01256. No gene is listed for this step.
9) L-Malyl-CoA => Glyoxylate. Reaction R00473. No gene is listed for this step.
10) Glyoxylate => Glycine. Reaction R00588 (NGM07_03910), as in step 2 of module M00346.

Serine biosynthesis, glycerate-3P => serine (module M00020, partly present)
1) 3-Phospho-D-glycerate => 3-Phosphonooxypyruvate. 3-Phospho-D-glycerate + NAD+ <=> 3-Phosphonooxypyruvate + NADH + H+ (R01513, EC 1.1.1.95). Catalysed by D-3-phosphoglycerate dehydrogenase / 2-oxoglutarate reductase: serA (NGM07_11230).
2) 3-Phosphonooxypyruvate => O-Phospho-L-serine. Reaction R04173. No gene is listed for this step.
3) O-Phospho-L-serine => L-Serine. O-Phospho-L-serine + H2O <=> L-Serine + Orthophosphate (R00582, EC 3.1.3.3). Catalysed by phosphoserine phosphatase: serB (NGM07_13200).

Further reactions
* 5-Formyl-5,6,7,8-tetrahydromethanopterin <=> 5,10-Methenyltetrahydromethanopterin. 5,10-Methenyltetrahydromethanopterin + H2O <=> 5-Formyl-5,6,7,8-tetrahydromethanopterin + H+ (R03464, EC 3.5.4.27). Catalysed by methenyltetrahydromethanopterin cyclohydrolase: mch (NGM07_07235).
* 5,10-Methylenetetrahydromethanopterin => 5-Methyl-5,6,7,8-tetrahydromethanopterin. 5,10-Methylenetetrahydromethanopterin + Reduced coenzyme F420 <=> 5-Methyl-5,6,7,8-tetrahydromethanopterin + Coenzyme F420 (R04464, EC 1.5.98.2). Catalysed by 5,10-methylenetetrahydromethanopterin reductase: NGM07_14540.
* Acetate <=> Acetyl-CoA. ATP + Acetate + CoA <=> AMP + Diphosphate + Acetyl-CoA (R00235, EC 6.2.1.1). Catalysed by acetyl-CoA synthetase: NGM07_02040, NGM07_03790, NGM07_04005, NGM07_14430, NGM07_17445, acs (NGM07_19515).
* L-Tyrosine => Tyramine. L-Tyrosine <=> Tyramine + CO2 (R00736, EC 4.1.1.25). Catalysed by tyrosine decarboxylase / aspartate 1-decarboxylase: mfnA (NGM07_17095).
* (2R)-3-Sulfolactate => 3-Sulfopyruvate. (2R)-3-Sulfolactate + NAD+ <=> 3-Sulfopyruvate + NADH + H+ (R07136, EC 1.1.1.37). Catalysed by malate dehydrogenase: NGM07_11915, NGM07_14160.
* Glycerone phosphate <=> D-Fructose 1,6-bisphosphate. D-Fructose 1,6-bisphosphate <=> Glycerone phosphate + D-Glyceraldehyde 3-phosphate (R01068, EC 4.1.2.13). Catalysed by fructose-bisphosphate aldolase, class I: NGM07_02740; fructose-bisphosphate aldolase / 2-amino-3,7-dideoxy-D-threo-hept-6-ulosonate synthase: NGM07_17085.
* D-Fructose 1,6-bisphosphate => D-Fructose 6-phosphate. D-Fructose 1,6-bisphosphate + H2O <=> D-Fructose 6-phosphate + Orthophosphate (R00762, EC 3.1.3.11). Catalysed by fructose-1,6-bisphosphatase I: NGM07_02745.
* L-Serine => 5,10-Methylenetetrahydromethanopterin. L-Serine + 5,6,7,8-Tetrahydromethanopterin <=> 5,10-Methylenetetrahydromethanopterin + Glycine + H2O (R09099, EC 2.1.2.1). Catalysed by glycine hydroxymethyltransferase: NGM07_05875.
* 2-Phospho-D-glycerate <=> 3-Phospho-D-glycerate (R01518, EC 5.4.2.12). Catalysed by 2,3-bisphosphoglycerate-independent phosphoglycerate mutase: gpmI (NGM07_06695).
* Phosphoenolpyruvate => Enolpyruvoyl-2-diphospho-5'-guanosine. Phosphoenolpyruvate + GTP <=> Enolpyruvoyl-2-diphospho-5'-guanosine + Diphosphate (R12646, EC 2.7.7.105). Catalysed by 2-phospho-L-lactate/phosphoenolpyruvate guanylyltransferase: cofC.
* Enolpyruvoyl-2-diphospho-5'-guanosine + 7,8-Didemethyl-8-hydroxy-5-deazariboflavin => Dehydro coenzyme F420-0. Enolpyruvoyl-2-diphospho-5'-guanosine + 7,8-Didemethyl-8-hydroxy-5-deazariboflavin <=> GMP + Dehydro coenzyme F420-0 (R12648, EC 2.7.8.28). Catalysed by LPPG:FO 2-phospho-L-lactate transferase: cofD.
* Formate => CO2. Formate + NAD+ <=> H+ + CO2 + NADH (R00519, EC 1.17.1.9). Catalysed by formate dehydrogenase major subunit: NGM07_06790.
* Acetyl-CoA => Pyruvate. 2 Reduced ferredoxin + Acetyl-CoA + CO2 + 2 H+ <=> 2 Oxidized ferredoxin + Pyruvate + CoA (R01196, EC 1.2.7.1). Catalysed by pyruvate ferredoxin oxidoreductase alpha subunit: NGM07_00755; pyruvate ferredoxin oxidoreductase beta subunit: NGM07_00760.
* Pyruvate => Phosphoenolpyruvate. ATP + Pyruvate + H2O <=> AMP + Phosphoenolpyruvate + Orthophosphate (R00199, EC 2.7.9.2). Catalysed by pyruvate, water dikinase: ppsA (NGM07_17230).

Modules complete in this genome
* F420 biosynthesis, archaea (M00378)
